Organism: Oropetium thomaeum
Source: MapMan bin assignment (PLAZA 5.0)

Genes assigned to this bin (1):
- Ot_Chr3_g07390

MapMan bin: Phytohormone action > salicylic acid > perception and signal transduction > receptor protein (NPR1)
Identifier: 11.8.2.2
Parent bin: Phytohormone action > salicylic acid > perception and signal transduction
